AGORA2 Coprococcus catus GD 7: Transport, extracellular
Organism: Coprococcus catus GD 7
125 reactions and 129 genes.

1. 1,2 diacylglycerol transport (extracellular to cytoplasm, n-C18:0) (12DGR180ti)
   1,2-Diacyl-sn-glycerol (dioctadecanoyl, n-C18:0) [extracellular space] -> 1,2-Diacyl-sn-glycerol (dioctadecanoyl, n-C18:0) [cytosol]

2. 3-Methyl-2-oxopentanoate transport via proton symport reversible (3MOPt2r)
   3-methyl-2-oxopentanoate [extracellular space] + H+ [extracellular space] <-> 3-methyl-2-oxopentanoate [cytosol] + H+ [cytosol]

3. Acetoacetate Transport via Proton Symport (ACACt2)
   Acetoacetate [extracellular space] + H+ [extracellular space] <-> Acetoacetate [cytosol] + H+ [cytosol]
   Genes: g.3102.peg.3048 or g.3102.peg.2331

4. Acetaldehyde Reversible Transport (ACALDt)
   Acetaldehyde [extracellular space] <-> Acetaldehyde [cytosol]

5. N-Acetyl-D-glucosamine transport via PEP:Pyr PTS (ACGApts), EC 2.7.1.69
   N-acetyl-D-glucosamine [extracellular space] + Phosphoenolpyruvate [cytosol] -> N-acetyl-D-glucosamine 6-phosphate(2-) [cytosol] + Pyruvate [cytosol]
   Genes: g.3102.peg.631 and g.3102.peg.911 and unknown genes

6. acetate transporter (ACtr)
   Acetate [extracellular space] <-> Acetate [cytosol]

7. Adenosylcobalamin transport via ABC system (ADOCBLabc)
   Adenosylcobalamin [extracellular space] + ATP [cytosol] + H2O [cytosol] -> Adenosylcobalamin [cytosol] + ADP [cytosol] + H+ [cytosol] + phosphate [cytosol]
   Genes: 717962.3.835_55.peg or 717962.3.836_56.peg or 717962.3.837_54.peg

8. L-alanyl-L-aspartate transport via ABC system (ALAASPabc)
   L-alanyl-L-aspartate [extracellular space] + ATP [cytosol] + H2O [cytosol] -> ADP [cytosol] + L-alanyl-L-aspartate [cytosol] + H+ [cytosol] + phosphate [cytosol]
   Genes: (g.3102.peg.1369 or g.3102.peg.1482 or g.3102.peg.1792 or g.3102.peg.3220 or g.3102.peg.647 or g.3102.peg.1203 or g.3102.peg.694) or (g.3102.peg.1018 or g.3102.peg.1513 or g.3102.peg.1028) or (g.3102.peg.683 or g.3102.peg.3258 or g.3102.peg.1922 or g.3102.peg.1045 or g.3102.peg.1161 or g.3102.peg.555 or g.3102.peg.1474) or (g.3102.peg.716 or g.3102.peg.939 or g.3102.peg.56) or (g.3102.peg.1819 or g.3102.peg.1048 or g.3102.peg.1224 or g.3102.peg.3046 or g.3102.peg.3042 or g.3102.peg.1304 or g.3102.peg.1778)

9. L-alanyl-L-glutamine transport via ABC system (ALAGLNabc)
   L-alanyl-L-glutamine [extracellular space] + ATP [cytosol] + H2O [cytosol] -> ADP [cytosol] + L-alanyl-L-glutamine [cytosol] + H+ [cytosol] + phosphate [cytosol]
   Genes: (g.3102.peg.1203 or g.3102.peg.647 or g.3102.peg.694 or g.3102.peg.1369 or g.3102.peg.1482 or g.3102.peg.3220 or g.3102.peg.1792) or (g.3102.peg.1513 or g.3102.peg.1018 or g.3102.peg.1028) or (g.3102.peg.1045 or g.3102.peg.1922 or g.3102.peg.1161 or g.3102.peg.683 or g.3102.peg.3258 or g.3102.peg.1474 or g.3102.peg.555) or (g.3102.peg.56 or g.3102.peg.939 or g.3102.peg.716) or (g.3102.peg.1819 or g.3102.peg.1048 or g.3102.peg.1224 or g.3102.peg.3042 or g.3102.peg.3046 or g.3102.peg.1304 or g.3102.peg.1778)

10. L-alanyl-L-glutamate transport via ABC system (ALAGLUabc)
   L-alanyl-L-glutamate [extracellular space] + ATP [cytosol] + H2O [cytosol] -> ADP [cytosol] + L-alanyl-L-glutamate [cytosol] + H+ [cytosol] + phosphate [cytosol]
   Genes: (g.3102.peg.1203 or g.3102.peg.647 or g.3102.peg.694 or g.3102.peg.1482 or g.3102.peg.1369 or g.3102.peg.1792 or g.3102.peg.3220) or (g.3102.peg.1018 or g.3102.peg.1513 or g.3102.peg.1028) or (g.3102.peg.1474 or g.3102.peg.555 or g.3102.peg.1161 or g.3102.peg.1045 or g.3102.peg.1922 or g.3102.peg.3258 or g.3102.peg.683) or (g.3102.peg.56 or g.3102.peg.939 or g.3102.peg.716) or (g.3102.peg.1048 or g.3102.peg.1819 or g.3102.peg.1304 or g.3102.peg.1778 or g.3102.peg.1224 or g.3102.peg.3046 or g.3102.peg.3042)

11. L-alanylglycine transport via ABC system (ALAGLYabc)
   L-alanylglycine [extracellular space] + ATP [cytosol] + H2O [cytosol] -> ADP [cytosol] + L-alanylglycine [cytosol] + H+ [cytosol] + phosphate [cytosol]
   Genes: (g.3102.peg.1482 or g.3102.peg.1369 or g.3102.peg.1792 or g.3102.peg.3220 or g.3102.peg.1203 or g.3102.peg.647 or g.3102.peg.694) or (g.3102.peg.1028 or g.3102.peg.1018 or g.3102.peg.1513) or (g.3102.peg.3258 or g.3102.peg.683 or g.3102.peg.1922 or g.3102.peg.1045 or g.3102.peg.1161 or g.3102.peg.555 or g.3102.peg.1474) or (g.3102.peg.56 or g.3102.peg.716 or g.3102.peg.939) or (g.3102.peg.1778 or g.3102.peg.1304 or g.3102.peg.3046 or g.3102.peg.1224 or g.3102.peg.3042 or g.3102.peg.1048 or g.3102.peg.1819)

12. L-alanyl-L-histidine transport via ABC system (ALAHISabc)
   L-alanyl-L-histidine [extracellular space] + ATP [cytosol] + H2O [cytosol] -> ADP [cytosol] + L-alanyl-L-histidine [cytosol] + H+ [cytosol] + phosphate [cytosol]
   Genes: (g.3102.peg.3220 or g.3102.peg.1792 or g.3102.peg.1369 or g.3102.peg.1482 or g.3102.peg.694 or g.3102.peg.647 or g.3102.peg.1203) or (g.3102.peg.1513 or g.3102.peg.1018 or g.3102.peg.1028) or (g.3102.peg.1045 or g.3102.peg.1922 or g.3102.peg.1161 or g.3102.peg.683 or g.3102.peg.3258 or g.3102.peg.1474 or g.3102.peg.555) or (g.3102.peg.939 or g.3102.peg.716 or g.3102.peg.56) or (g.3102.peg.1048 or g.3102.peg.1819 or g.3102.peg.1304 or g.3102.peg.1778 or g.3102.peg.3042 or g.3102.peg.1224 or g.3102.peg.3046)

13. L-alanyl-L-leucine transport via ABC system (ALALEUabc)
   L-alanyl-L-leucine [extracellular space] + ATP [cytosol] + H2O [cytosol] -> ADP [cytosol] + L-alanyl-L-leucine [cytosol] + H+ [cytosol] + phosphate [cytosol]
   Genes: (g.3102.peg.1203 or g.3102.peg.647 or g.3102.peg.694 or g.3102.peg.1369 or g.3102.peg.1482 or g.3102.peg.3220 or g.3102.peg.1792) or (g.3102.peg.1028 or g.3102.peg.1513 or g.3102.peg.1018) or (g.3102.peg.1474 or g.3102.peg.555 or g.3102.peg.1161 or g.3102.peg.1045 or g.3102.peg.1922 or g.3102.peg.683 or g.3102.peg.3258) or (g.3102.peg.716 or g.3102.peg.939 or g.3102.peg.56) or (g.3102.peg.1224 or g.3102.peg.3046 or g.3102.peg.3042 or g.3102.peg.1304 or g.3102.peg.1778 or g.3102.peg.1819 or g.3102.peg.1048)

14. L-alanyl-L-threonine transport via ABC system (ALATHRabc)
   L-alanyl-L-threonine [extracellular space] + ATP [cytosol] + H2O [cytosol] -> ADP [cytosol] + L-alanyl-L-threonine [cytosol] + H+ [cytosol] + phosphate [cytosol]
   Genes: (g.3102.peg.1203 or g.3102.peg.647 or g.3102.peg.694 or g.3102.peg.1482 or g.3102.peg.1369 or g.3102.peg.1792 or g.3102.peg.3220) or (g.3102.peg.1018 or g.3102.peg.1513 or g.3102.peg.1028) or (g.3102.peg.3258 or g.3102.peg.683 or g.3102.peg.1922 or g.3102.peg.1045 or g.3102.peg.1161 or g.3102.peg.555 or g.3102.peg.1474) or (g.3102.peg.939 or g.3102.peg.716 or g.3102.peg.56) or (g.3102.peg.1048 or g.3102.peg.1819 or g.3102.peg.1304 or g.3102.peg.1778 or g.3102.peg.3042 or g.3102.peg.1224 or g.3102.peg.3046)

15. L-Alanine Reversible Transport via Proton Symport (ALAt2r)
   L-alanine [extracellular space] + H+ [extracellular space] <-> L-alanine [cytosol] + H+ [cytosol]

16. arbutin transport via PEP:Pyr PTS (ARBTpts)
   Arbutin [extracellular space] + Phosphoenolpyruvate [cytosol] -> Arbutin 6-phosphate [cytosol] + Pyruvate [cytosol]
   Genes: unknown gene and g.3102.peg.911 and g.3102.peg.631 and unknown genes

17. L-arabinose transport via ABC system (ARBabc), EC 3.6.3.17
   L-arabinose [extracellular space] + ATP [cytosol] + H2O [cytosol] -> ADP [cytosol] + L-arabinose [cytosol] + H+ [cytosol] + phosphate [cytosol]
   Genes: unknown genes and g.3102.peg.2666) or g.3102.peg.451

18. arsenobetaine transport in via proton symport (ARSENBt2)
   Arsenobetaine [extracellular space] + H+ [extracellular space] <-> Arsenobetaine [cytosol] + H+ [cytosol]
   Genes: g.3102.peg.1317

19. Transport of (R)-3-hydroxybutanoate [extraorganism-cytosol](passive) (BHBtp)
   (R)-3-hydroxybutyrate [extracellular space] <-> (R)-3-hydroxybutyrate [cytosol]
   Genes: g.3102.peg.2881 or g.3102.peg.2084 or g.3102.peg.1071 or g.3102.peg.2691

20. Biotin transport via ABC system (BTNabc)
   ATP [cytosol] + Biotin [extracellular space] + H2O [cytosol] -> ADP [cytosol] + Biotin [cytosol] + H+ [cytosol] + phosphate [cytosol]
   Genes: 717962.3.3110_16.peg

21. Butyrate Transport via Proton Symport, Reversible (BUTt2r)
   Butyrate [extracellular space] + H+ [extracellular space] <-> Butyrate [cytosol] + H+ [cytosol]
   Genes: g.3102.peg.3048 or g.3102.peg.2331

22. Calcium transport via proton antiport, irreversible (CAt4i)
   calcium(2+) [extracellular space] + H+ [cytosol] -> calcium(2+) [cytosol] + H+ [extracellular space]

23. Cob(1)alamin transport via ABC system (CBL1abc), EC 3.6.3.33
   ATP [cytosol] + Cob(I)alamin [extracellular space] + H2O [cytosol] -> ADP [cytosol] + Cob(I)alamin [cytosol] + H+ [cytosol] + phosphate [cytosol]
   Genes: g.3102.peg.3143 and unknown gene and g.3102.peg.3035 and g.3102.peg.3255

24. Cob(II)alamin transport via ABC system (CBL2abc)
   ATP [cytosol] + Cob(II)alamin [extracellular space] + H2O [cytosol] -> ADP [cytosol] + Cob(II)alamin [cytosol] + H+ [cytosol] + phosphate [cytosol]
   Genes: g.3102.peg.3035 and g.3102.peg.3255 and g.3102.peg.3143

25. cadmium transport out via ABC system (CD2abc1), EC 3.6.3.3, 3.6.3.46
   ATP [cytosol] + Cadmium [cytosol] + H2O [cytosol] -> ADP [cytosol] + Cadmium [extracellular space] + H+ [cytosol] + phosphate [cytosol]
   Genes: g.3102.peg.3232 or g.3102.peg.1696 or g.3102.peg.2400 or g.3102.peg.2064

26. L-cysteinylglycine transport via ABC system (CGLYabc)
   ATP [cytosol] + L-cysteinylglycine [extracellular space] + H2O [cytosol] -> ADP [cytosol] + L-cysteinylglycine [cytosol] + H+ [cytosol] + phosphate [cytosol]
   Genes: (g.3102.peg.694 or g.3102.peg.1203 or g.3102.peg.647 or g.3102.peg.3220 or g.3102.peg.1792 or g.3102.peg.1369 or g.3102.peg.1482) or (g.3102.peg.1018 or g.3102.peg.1513 or g.3102.peg.1028) or (g.3102.peg.1161 or g.3102.peg.1045 or g.3102.peg.1922 or g.3102.peg.3258 or g.3102.peg.683 or g.3102.peg.1474 or g.3102.peg.555) or (g.3102.peg.56 or g.3102.peg.939 or g.3102.peg.716) or (g.3102.peg.1819 or g.3102.peg.1048 or g.3102.peg.3046 or g.3102.peg.1224 or g.3102.peg.3042 or g.3102.peg.1304 or g.3102.peg.1778)

27. citrate transport in via proton symport (CITt2)
   Citrate [extracellular space] + H+ [extracellular space] -> Citrate [cytosol] + H+ [cytosol]
   Genes: g.3102.peg.2319

28. CO2 Transporter via Diffusion (CO2t)
   CO2 [extracellular space] <-> CO2 [cytosol]

29. cobalt transport in/out via permease (no H+) (COBALTt5)
   Co2+ [cytosol] <-> Co2+ [extracellular space]
   Genes: g.3102.peg.1511

30. chromate transport out via proton antiport (CRO4t3)
   chromate [cytosol] + H+ [extracellular space] <-> chromate [extracellular space] + H+ [cytosol]
   Genes: g.3102.peg.1590 or g.3102.peg.1426

31. Gemcitabine (2,2-difluorodeoxycytidine) Purine nucleoside ABC transporter (DFDCYTDabc)
   ATP [cytosol] + Gemcitabine [extracellular space] + H2O [cytosol] -> ADP [cytosol] + Gemcitabine [cytosol] + H+ [cytosol] + phosphate [cytosol]

32. 2,2-Difluorodeoxyuridine export (DFDURIte)
   2,2-Difluorodeoxyuridine [cytosol] -> 2,2-Difluorodeoxyuridine [extracellular space]

33. Deoxyribose transport via ABC system (DRIBabc)
   ATP [cytosol] + 2-deoxy-D-ribose [extracellular space] + H2O [cytosol] -> ADP [cytosol] + 2-deoxy-D-ribose [cytosol] + H+ [cytosol] + phosphate [cytosol]
   Genes: (g.3102.peg.1883 or g.3102.peg.2493) and unknown gene and g.3102.peg.1220 and unknown gene

34. ethanol reversible transport via proton symport (ETOHt2r)
   Ethanol [extracellular space] + H+ [extracellular space] <-> Ethanol [cytosol] + H+ [cytosol]

35. iron (II) transport via ABC system (FE2abc)
   ATP [cytosol] + Fe2+ [extracellular space] + H2O [cytosol] -> ADP [cytosol] + Fe2+ [cytosol] + H+ [cytosol] + phosphate [cytosol]
   Genes: g.3102.peg.2388 or g.3102.peg.1656

36. iron (III) transport via ABC system (FE3abc), EC 3.6.3.30
   ATP [cytosol] + Fe3+ [extracellular space] + H2O [cytosol] -> ADP [cytosol] + Fe3+ [cytosol] + H+ [cytosol] + phosphate [cytosol]

37. formate transport in via proton symport (FORt2r)
   Formate [extracellular space] + H+ [extracellular space] <-> Formate [cytosol] + H+ [cytosol]
   Genes: g.3102.peg.2081

38. D-fructose transport via PEP:Pyr PTS (FRUpts)
   D-Fructose [extracellular space] + Phosphoenolpyruvate [cytosol] -> D-Fructose 1-phosphate [cytosol] + Pyruvate [cytosol]
   Genes: g.3102.peg.400 and g.3102.peg.911 and g.3102.peg.400 and g.3102.peg.631 and g.3102.peg.400

39. Galactitol transport via PEP:Pyr PTS (GALTpts)
   galactitol [extracellular space] + Phosphoenolpyruvate [cytosol] -> Galactitol 1-phosphate [cytosol] + Pyruvate [cytosol]
   Genes: g.3102.peg.631 and unknown gene and g.3102.peg.911 and unknown genes

40. D-glucosamine transport via PEP:Pyr PTS (GAMpts)
   D-Glucosamine [extracellular space] + Phosphoenolpyruvate [cytosol] -> D-Glucosamine 6-phosphate [cytosol] + Pyruvate [cytosol]
   Genes: g.3102.peg.911 and g.3102.peg.631

41. D-glucose transport via ABC system (GLCabc), EC 3.6.3.17
   ATP [cytosol] + D-glucose [extracellular space] + H2O [cytosol] -> ADP [cytosol] + D-glucose [cytosol] + H+ [cytosol] + phosphate [cytosol]
   Genes: (g.3102.peg.2666 and unknown genes or g.3102.peg.451

42. D-glucose transport via PEP:Pyr PTS (GLCpts)
   D-glucose [extracellular space] + Phosphoenolpyruvate [cytosol] -> D-Glucose 6-phosphate [cytosol] + Pyruvate [cytosol]
   Genes: (g.3102.peg.2635 and g.3102.peg.2635 and g.3102.peg.2635) or (g.3102.peg.2635 and g.3102.peg.631 and g.3102.peg.2635 and g.3102.peg.911 and g.3102.peg.2635)

43. L-glutamate transport via proton symport, reversible (GLUt2r)
   L-glutamate [extracellular space] + H+ [extracellular space] <-> L-glutamate [cytosol] + H+ [cytosol]
   Genes: g.3102.peg.1403 or g.3102.peg.2764

44. Glycyl-L-asparagine transport via ABC system (GLYASNabc)
   ATP [cytosol] + Glycyl-L-asparagine [extracellular space] + H2O [cytosol] -> ADP [cytosol] + Glycyl-L-asparagine [cytosol] + H+ [cytosol] + phosphate [cytosol]
   Genes: (g.3102.peg.694 or g.3102.peg.1203 or g.3102.peg.647 or g.3102.peg.1792 or g.3102.peg.3220 or g.3102.peg.1482 or g.3102.peg.1369) or (g.3102.peg.1513 or g.3102.peg.1018 or g.3102.peg.1028) or (g.3102.peg.555 or g.3102.peg.1474 or g.3102.peg.683 or g.3102.peg.3258 or g.3102.peg.1922 or g.3102.peg.1045 or g.3102.peg.1161) or (g.3102.peg.56 or g.3102.peg.939 or g.3102.peg.716) or (g.3102.peg.1304 or g.3102.peg.1778 or g.3102.peg.1224 or g.3102.peg.3042 or g.3102.peg.3046 or g.3102.peg.1048 or g.3102.peg.1819)

45. Glycyl-L-aspartate transport via ABC system (GLYASPabc)
   ATP [cytosol] + Glycyl-L-aspartate [extracellular space] + H2O [cytosol] -> ADP [cytosol] + Glycyl-L-aspartate [cytosol] + H+ [cytosol] + phosphate [cytosol]
   Genes: (g.3102.peg.3220 or g.3102.peg.1792 or g.3102.peg.1369 or g.3102.peg.1482 or g.3102.peg.694 or g.3102.peg.1203 or g.3102.peg.647) or (g.3102.peg.1513 or g.3102.peg.1018 or g.3102.peg.1028) or (g.3102.peg.555 or g.3102.peg.1474 or g.3102.peg.3258 or g.3102.peg.683 or g.3102.peg.1161 or g.3102.peg.1045 or g.3102.peg.1922) or (g.3102.peg.716 or g.3102.peg.939 or g.3102.peg.56) or (g.3102.peg.1048 or g.3102.peg.1819 or g.3102.peg.1304 or g.3102.peg.1778 or g.3102.peg.3042 or g.3102.peg.1224 or g.3102.peg.3046)

46. Glycine betaine transport via proton symport, reversible (GLYBt2r)
   glycine betaine [extracellular space] + H+ [extracellular space] <-> glycine betaine [cytosol] + H+ [cytosol]
   Genes: g.3102.peg.1317

47. Gly-Cys ABC transporter (GLYCYSabc)
   ATP [cytosol] + Gly-Cys [extracellular space] + H2O [cytosol] -> ADP [cytosol] + Gly-Cys [cytosol] + H+ [cytosol] + phosphate [cytosol]
   Genes: (g.3102.peg.1369 or g.3102.peg.1482 or g.3102.peg.3220 or g.3102.peg.1792 or g.3102.peg.1203 or g.3102.peg.647 or g.3102.peg.694) or (g.3102.peg.1513 or g.3102.peg.1018 or g.3102.peg.1028) or (g.3102.peg.555 or g.3102.peg.1474 or g.3102.peg.683 or g.3102.peg.3258 or g.3102.peg.1161 or g.3102.peg.1045 or g.3102.peg.1922) or (g.3102.peg.716 or g.3102.peg.939 or g.3102.peg.56) or (g.3102.peg.1778 or g.3102.peg.1304 or g.3102.peg.1224 or g.3102.peg.3046 or g.3102.peg.3042 or g.3102.peg.1048 or g.3102.peg.1819)

48. Glycyl-L-glutamine transport via ABC system (GLYGLNabc)
   ATP [cytosol] + Glycyl-L-glutamine [extracellular space] + H2O [cytosol] -> ADP [cytosol] + Glycyl-L-glutamine [cytosol] + H+ [cytosol] + phosphate [cytosol]
   Genes: (g.3102.peg.647 or g.3102.peg.1203 or g.3102.peg.694 or g.3102.peg.1369 or g.3102.peg.1482 or g.3102.peg.3220 or g.3102.peg.1792) or (g.3102.peg.1028 or g.3102.peg.1018 or g.3102.peg.1513) or (g.3102.peg.683 or g.3102.peg.3258 or g.3102.peg.1161 or g.3102.peg.1045 or g.3102.peg.1922 or g.3102.peg.555 or g.3102.peg.1474) or (g.3102.peg.56 or g.3102.peg.716 or g.3102.peg.939) or (g.3102.peg.1778 or g.3102.peg.1304 or g.3102.peg.3042 or g.3102.peg.1224 or g.3102.peg.3046 or g.3102.peg.1048 or g.3102.peg.1819)

49. Glycyl-L-glutamate transport via ABC system (GLYGLUabc)
   ATP [cytosol] + Glycyl-L-glutamate [extracellular space] + H2O [cytosol] -> ADP [cytosol] + Glycyl-L-glutamate [cytosol] + H+ [cytosol] + phosphate [cytosol]
   Genes: (g.3102.peg.1792 or g.3102.peg.3220 or g.3102.peg.1369 or g.3102.peg.1482 or g.3102.peg.694 or g.3102.peg.647 or g.3102.peg.1203) or (g.3102.peg.1513 or g.3102.peg.1018 or g.3102.peg.1028) or (g.3102.peg.555 or g.3102.peg.1474 or g.3102.peg.3258 or g.3102.peg.683 or g.3102.peg.1922 or g.3102.peg.1045 or g.3102.peg.1161) or (g.3102.peg.716 or g.3102.peg.939 or g.3102.peg.56) or (g.3102.peg.1224 or g.3102.peg.3042 or g.3102.peg.3046 or g.3102.peg.1304 or g.3102.peg.1778 or g.3102.peg.1819 or g.3102.peg.1048)

50. Transport of Glycylleucine by the Apical Pept1 Amino Acid Transporters (GLYLEUPEPT1tc)
   Glycylleucine [extracellular space] + H+ [extracellular space] -> Glycylleucine [cytosol] + H+ [cytosol]
   Genes: (g.3102.peg.647 or g.3102.peg.1203 or g.3102.peg.694 or g.3102.peg.1369 or g.3102.peg.1482 or g.3102.peg.1792 or g.3102.peg.3220) or (g.3102.peg.1028 or g.3102.peg.1513 or g.3102.peg.1018) or (g.3102.peg.1161 or g.3102.peg.1922 or g.3102.peg.1045 or g.3102.peg.683 or g.3102.peg.3258 or g.3102.peg.1474 or g.3102.peg.555) or (g.3102.peg.56 or g.3102.peg.716 or g.3102.peg.939) or (g.3102.peg.3042 or g.3102.peg.1224 or g.3102.peg.3046 or g.3102.peg.1304 or g.3102.peg.1778 or g.3102.peg.1819 or g.3102.peg.1048)

51. Glycyl-L-methionine transport via ABC system (GLYMETabc)
   ATP [cytosol] + Glycyl-L-methionine [extracellular space] + H2O [cytosol] -> ADP [cytosol] + Glycyl-L-methionine [cytosol] + H+ [cytosol] + phosphate [cytosol]
   Genes: (g.3102.peg.694 or g.3102.peg.1203 or g.3102.peg.647 or g.3102.peg.3220 or g.3102.peg.1792 or g.3102.peg.1369 or g.3102.peg.1482) or (g.3102.peg.1028 or g.3102.peg.1018 or g.3102.peg.1513) or (g.3102.peg.555 or g.3102.peg.1474 or g.3102.peg.3258 or g.3102.peg.683 or g.3102.peg.1161 or g.3102.peg.1045 or g.3102.peg.1922) or (g.3102.peg.56 or g.3102.peg.716 or g.3102.peg.939) or (g.3102.peg.1224 or g.3102.peg.3046 or g.3102.peg.3042 or g.3102.peg.1304 or g.3102.peg.1778 or g.3102.peg.1819 or g.3102.peg.1048)

52. Glycyl-L-phenylalanine transport via ABC system (GLYPHEabc)
   ATP [cytosol] + Glycylphenylalanine [extracellular space] + H2O [cytosol] -> ADP [cytosol] + Glycylphenylalanine [cytosol] + H+ [cytosol] + phosphate [cytosol]
   Genes: (g.3102.peg.1369 or g.3102.peg.1482 or g.3102.peg.1792 or g.3102.peg.3220 or g.3102.peg.1203 or g.3102.peg.647 or g.3102.peg.694) or (g.3102.peg.1513 or g.3102.peg.1018 or g.3102.peg.1028) or (g.3102.peg.1161 or g.3102.peg.1922 or g.3102.peg.1045 or g.3102.peg.3258 or g.3102.peg.683 or g.3102.peg.1474 or g.3102.peg.555) or (g.3102.peg.56 or g.3102.peg.939 or g.3102.peg.716) or (g.3102.peg.1224 or g.3102.peg.3046 or g.3102.peg.3042 or g.3102.peg.1778 or g.3102.peg.1304 or g.3102.peg.1819 or g.3102.peg.1048)

53. Glycyl-L-proline transport via ABC system (GLYPROabc)
   ATP [cytosol] + Glycylproline [extracellular space] + H2O [cytosol] -> ADP [cytosol] + Glycylproline [cytosol] + H+ [cytosol] + phosphate [cytosol]
   Genes: (g.3102.peg.694 or g.3102.peg.647 or g.3102.peg.1203 or g.3102.peg.1792 or g.3102.peg.3220 or g.3102.peg.1482 or g.3102.peg.1369) or (g.3102.peg.1018 or g.3102.peg.1513 or g.3102.peg.1028) or (g.3102.peg.1922 or g.3102.peg.1045 or g.3102.peg.1161 or g.3102.peg.3258 or g.3102.peg.683 or g.3102.peg.1474 or g.3102.peg.555) or (g.3102.peg.56 or g.3102.peg.939 or g.3102.peg.716) or (g.3102.peg.3046 or g.3102.peg.1224 or g.3102.peg.3042 or g.3102.peg.1304 or g.3102.peg.1778 or g.3102.peg.1819 or g.3102.peg.1048)

54. Glycyl-L-tyrosine transport via ABC system (GLYTYRabc)
   ATP [cytosol] + Glycyl-L-tyrosine [extracellular space] + H2O [cytosol] -> ADP [cytosol] + Glycyl-L-tyrosine [cytosol] + H+ [cytosol] + phosphate [cytosol]
   Genes: (g.3102.peg.3220 or g.3102.peg.1792 or g.3102.peg.1369 or g.3102.peg.1482 or g.3102.peg.694 or g.3102.peg.1203 or g.3102.peg.647) or (g.3102.peg.1513 or g.3102.peg.1018 or g.3102.peg.1028) or (g.3102.peg.1045 or g.3102.peg.1922 or g.3102.peg.1161 or g.3102.peg.3258 or g.3102.peg.683 or g.3102.peg.1474 or g.3102.peg.555) or (g.3102.peg.56 or g.3102.peg.939 or g.3102.peg.716) or (g.3102.peg.1048 or g.3102.peg.1819 or g.3102.peg.1778 or g.3102.peg.1304 or g.3102.peg.1224 or g.3102.peg.3046 or g.3102.peg.3042)

55. guanine transport in via proton symport (GUAt2)
   Guanine [extracellular space] + H+ [extracellular space] -> Guanine [cytosol] + H+ [cytosol]

56. H2O Transport via Diffusion (H2Ot)
   H2O [extracellular space] <-> H2O [cytosol]

57. h2s transport (diffusion) (H2St)
   Hydrogen sulfide [extracellular space] <-> Hydrogen sulfide [cytosol]

58. hydrogen transport (H2td)
   Hydrogen [cytosol] <-> Hydrogen [extracellular space]

59. Heme transport via ABC system (HEMEti), EC 3.6.3.41
   ATP [cytosol] + H2O [cytosol] + Protoheme [extracellular space] -> ADP [cytosol] + H+ [cytosol] + Protoheme [cytosol] + phosphate [cytosol]

60. Mercury (Hg+2) ABC transporter (HG2abc)
   ATP [cytosol] + H2O [cytosol] + Hg2+ [cytosol] -> ADP [cytosol] + H+ [cytosol] + Hg2+ [extracellular space] + phosphate [cytosol]
   Genes: g.3102.peg.2064 or g.3102.peg.2400 or g.3102.peg.1696 or g.3102.peg.3232

61. L-histidine transport via ABC system (HISabc), EC 3.6.3.21
   ATP [cytosol] + H2O [cytosol] + L-histidine [extracellular space] -> ADP [cytosol] + H+ [cytosol] + L-histidine [cytosol] + phosphate [cytosol]
   Genes: g.3102.peg.3178

62. Hypoxanthine Transport (HYXNt)
   Hypoxanthine [extracellular space] <-> Hypoxanthine [cytosol]
   Genes: g.3102.peg.2446

63. L-isoleucine transport via ABC system (ILEabc)
   ATP [cytosol] + H2O [cytosol] + L-isoleucine [extracellular space] -> ADP [cytosol] + H+ [cytosol] + L-isoleucine [cytosol] + phosphate [cytosol]
   Genes: 717962.3.1150_22.peg or 717962.3.1151_23.peg or 717962.3.1152_26.peg or 717962.3.1153_25.peg or 717962.3.1154_24.peg

64. L-isoleucine reversible transport via proton symport (ILEt2r)
   H+ [extracellular space] + L-isoleucine [extracellular space] <-> H+ [cytosol] + L-isoleucine [cytosol]
   Genes: g.3102.peg.2818

65. L-leucine transport via ABC system (LEUabc)
   ATP [cytosol] + H2O [cytosol] + L-leucine [extracellular space] -> ADP [cytosol] + H+ [cytosol] + L-leucine [cytosol] + phosphate [cytosol]
   Genes: 717962.3.1150_22.peg or 717962.3.1151_23.peg or 717962.3.1152_26.peg or 717962.3.1153_25.peg or 717962.3.1154_24.peg

66. L-leucine reversible transport via proton symport (LEUt2r)
   H+ [extracellular space] + L-leucine [extracellular space] <-> H+ [cytosol] + L-leucine [cytosol]
   Genes: g.3102.peg.2818

67. L-Lactate Reversible Transport via Proton Symport (L_LACt2r)
   H+ [extracellular space] + L-lactate [extracellular space] <-> H+ [cytosol] + L-lactate [cytosol]
   Genes: g.3102.peg.85 or g.3102.peg.148 or g.3102.peg.387 or g.3102.peg.1397

68. maltose transport via ABC system (MALTabc), EC 3.6.3.19
   ATP [cytosol] + H2O [cytosol] + Maltose [extracellular space] -> ADP [cytosol] + H+ [cytosol] + Maltose [cytosol] + phosphate [cytosol]
   Genes: unknown genes and g.3102.peg.2666) or g.3102.peg.451

69. maltose transport via PEP:Pyr PTS (MALTpts)
   Maltose [extracellular space] + Phosphoenolpyruvate [cytosol] -> Maltose 6-phosphate [cytosol] + Pyruvate [cytosol]
   Genes: unknown gene and g.3102.peg.911 and unknown gene and g.3102.peg.631

70. D-mannose transport via PEP:Pyr PTS (MANpts)
   D-Mannose [extracellular space] + Phosphoenolpyruvate [cytosol] -> D-Mannose 6-phosphate [cytosol] + Pyruvate [cytosol]
   Genes: unknown gene and g.3102.peg.911 and unknown gene and g.3102.peg.631 and unknown gene

71. L-methionyl-L-alanine transport via ABC system (METALAabc)
   ATP [cytosol] + H2O [cytosol] + L-methionyl-L-alanine [extracellular space] -> ADP [cytosol] + H+ [cytosol] + L-methionyl-L-alanine [cytosol] + phosphate [cytosol]
   Genes: (g.3102.peg.3220 or g.3102.peg.1792 or g.3102.peg.1482 or g.3102.peg.1369 or g.3102.peg.694 or g.3102.peg.647 or g.3102.peg.1203) or (g.3102.peg.1018 or g.3102.peg.1513 or g.3102.peg.1028) or (g.3102.peg.555 or g.3102.peg.1474 or g.3102.peg.3258 or g.3102.peg.683 or g.3102.peg.1045 or g.3102.peg.1922 or g.3102.peg.1161) or (g.3102.peg.716 or g.3102.peg.939 or g.3102.peg.56) or (g.3102.peg.3046 or g.3102.peg.1224 or g.3102.peg.3042 or g.3102.peg.1778 or g.3102.peg.1304 or g.3102.peg.1819 or g.3102.peg.1048)

72. D-methionine transport via ABC system (METDabc)
   ATP [cytosol] + H2O [cytosol] + D-Methionine [extracellular space] -> ADP [cytosol] + H+ [cytosol] + D-Methionine [cytosol] + phosphate [cytosol]
   Genes: (g.3102.peg.2661 or g.3102.peg.1970) and (g.3102.peg.2543 or g.3102.peg.1068) and unknown gene

73. L-methionine S-oxide transport via ABC system (METSOX1abc)
   ATP [cytosol] + H2O [cytosol] + L-Methionine Sulfoxide [extracellular space] -> ADP [cytosol] + H+ [cytosol] + L-Methionine Sulfoxide [cytosol] + phosphate [cytosol]
   Genes: unknown gene and (g.3102.peg.1068 or g.3102.peg.2543) and (g.3102.peg.2661 or g.3102.peg.1970)

74. L-methionine R-oxide transport via ABC system (METSOX2abc)
   ATP [cytosol] + H2O [cytosol] + L-methionine-R-sulfoxide [extracellular space] -> ADP [cytosol] + H+ [cytosol] + L-methionine-R-sulfoxide [cytosol] + phosphate [cytosol]
   Genes: (g.3102.peg.1970 or g.3102.peg.2661) and (g.3102.peg.2543 or g.3102.peg.1068) and unknown gene

75. L-methionine transport via ABC system (METabc)
   ATP [cytosol] + H2O [cytosol] + L-methionine [extracellular space] -> ADP [cytosol] + H+ [cytosol] + L-methionine [cytosol] + phosphate [cytosol]
   Genes: 717962.3.2415_25.peg or 717962.3.2416_24.peg or 717962.3.2417_23.peg or 717962.3.2846_23.peg or 717962.3.583_23.peg or 717962.3.584_24.peg or 717962.3.585_25.peg or 717962.3.645_23.peg

76. Menaquinone Secretion/ Uptake (Menaquinone 8) (MK8t)
   Menaquinone 8 [cytosol] <-> Menaquinone 8 [extracellular space]

77. mannitol transport via PEP:Pyr PTS (MNLpts)
   D-Mannitol [extracellular space] + Phosphoenolpyruvate [cytosol] -> D-Mannitol 1-phosphate [cytosol] + Pyruvate [cytosol]
   Genes: g.3102.peg.714 and unknown gene and g.3102.peg.911 and g.3102.peg.714 and g.3102.peg.631

78. manganese transport via ABC system (MNabc), EC 3.6.3.35
   ATP [cytosol] + H2O [cytosol] + Mn2+ [extracellular space] -> ADP [cytosol] + H+ [cytosol] + Mn2+ [cytosol] + phosphate [cytosol]
   Genes: unknown genes and g.3102.peg.292

79. Nicotinic acid transport by proton symport reversible (NACt2r)
   H+ [cytosol] + Nicotinate [cytosol] <-> H+ [extracellular space] + Nicotinate [extracellular space]

80. Sodium Proton Antiporter (H:Na Is 1:1) (NAt3_1)
   H+ [extracellular space] + Sodium [cytosol] <-> H+ [cytosol] + Sodium [extracellular space]
   Genes: g.3102.peg.181 or (g.3102.peg.2934 and g.3102.peg.181)

81. Transport of Ammonium ion (NH4tb), EC 3.2.1.18
   Ammonium [extracellular space] <-> Ammonium [cytosol]

82. O2 Transport (Diffusion) (O2t)
   O2 [extracellular space] <-> O2 [cytosol]

83. Lead (Pb+2) ABC transporter (PBt)
   ATP [cytosol] + H2O [cytosol] + Lead [cytosol] -> ADP [cytosol] + H+ [cytosol] + Lead [extracellular space] + phosphate [cytosol]
   Genes: g.3102.peg.3232 or g.3102.peg.2064 or g.3102.peg.2400 or g.3102.peg.1696

84. p-cresol transport via proton symport (PCRESOLt2r)
   H+ [extracellular space] + p-Cresol [extracellular space] <-> H+ [cytosol] + p-Cresol [cytosol]

85. phosphate transport via ABC system (PIabc), EC 3.6.3.27
   ATP [cytosol] + H2O [cytosol] + phosphate [extracellular space] -> ADP [cytosol] + H+ [cytosol] + 2 phosphate [cytosol]
   Genes: g.3102.peg.2175 and g.3102.peg.2107 and g.3102.peg.2380 and g.3102.peg.2043

86. PIt7ir
   3 Sodium [extracellular space] + phosphate [extracellular space] -> 3 Sodium [cytosol] + phosphate [cytosol]
   Genes: g.3102.peg.2669 or g.3102.peg.1359 or g.3102.peg.1135

87. Pantothenate sodium symporter (PNTOt4)
   Sodium [extracellular space] + (R)-Pantothenate [extracellular space] -> Sodium [cytosol] + (R)-Pantothenate [cytosol]
   Genes: g.3102.peg.1361

88. Propionate transport via proton symport reversible (PPAt2r)
   H+ [cytosol] + Propionate [cytosol] <-> H+ [extracellular space] + Propionate [extracellular space]

89. Pyridoxamine transport via ECF transporter (PYDAMabc)
   ATP [cytosol] + H2O [cytosol] + Pyridoxamine [extracellular space] -> ADP [cytosol] + H+ [cytosol] + phosphate [cytosol] + Pyridoxamine [cytosol]

90. Pyridoxine transport via ECF transporter (PYDXNabc)
   ATP [cytosol] + H2O [cytosol] + Pyridoxine [extracellular space] -> ADP [cytosol] + H+ [cytosol] + phosphate [cytosol] + Pyridoxine [cytosol]
   Genes: 717962.3.1370_18.peg

91. Pyridoxal transport via ECF transporter (PYDXabc)
   ATP [cytosol] + H2O [cytosol] + Pyridoxal [extracellular space] -> ADP [cytosol] + H+ [cytosol] + phosphate [cytosol] + Pyridoxal [cytosol]

92. salicin transport via PEP:Pyr PTS (SALCpts)
   Phosphoenolpyruvate [cytosol] + Salicin [extracellular space] -> Pyruvate [cytosol] + Salicin 6-phosphate [cytosol]
   Genes: unknown genes and g.3102.peg.631 and g.3102.peg.911 and unknown gene

93. D sorbitol transport via PEPPyr PTS (SBTpts)
   Phosphoenolpyruvate [cytosol] + D-glucitol [extracellular space] -> Pyruvate [cytosol] + D-Sorbitol 6-phosphate [cytosol]
   Genes: g.3102.peg.911 and unknown genes and g.3102.peg.631

94. Siroheme transport via ABC system (SHEMEabc)
   ATP [cytosol] + H2O [cytosol] + Siroheme [extracellular space] -> ADP [cytosol] + H+ [cytosol] + phosphate [cytosol] + Siroheme [cytosol]

95. sulfate transport in via proton symport (SO4t2)
   H+ [extracellular space] + sulfate [extracellular space] <-> H+ [cytosol] + sulfate [cytosol]
   Genes: g.3102.peg.1615

96. spermidine transport via ABC system (SPMDabc), EC 3.6.3.31
   ATP [cytosol] + H2O [cytosol] + Spermidine [extracellular space] -> ADP [cytosol] + H+ [cytosol] + phosphate [cytosol] + Spermidine [cytosol]
   Genes: unknown gene and (g.3102.peg.2027 or g.3102.peg.2382) and (g.3102.peg.2027 or g.3102.peg.1455) and (g.3102.peg.1215 or g.3102.peg.2857 or g.3102.peg.2091) and (g.3102.peg.2074 or g.3102.peg.1111) and unknown genes

97. succinate transport via proton symport (SUCCt2r)
   H+ [extracellular space] + Succinate [extracellular space] <-> H+ [cytosol] + Succinate [cytosol]

98. sucrose transport via PEP:Pyr PTS (SUCpts), EC 2.7.1.69
   Phosphoenolpyruvate [cytosol] + Sucrose [extracellular space] -> Pyruvate [cytosol] + Sucrose 6-phosphate [cytosol]
   Genes: unknown genes and g.3102.peg.911 and g.3102.peg.631

99. thiamine transport via ABC system (THMabc)
   ATP [cytosol] + H2O [cytosol] + Thiamin [extracellular space] -> ADP [cytosol] + H+ [cytosol] + phosphate [cytosol] + Thiamin [cytosol]
   Genes: 717962.3.1180_23.peg or 717962.3.1182_24.peg or 717962.3.1183_25.peg

100. trehalose transport via PEP:Pyr PTS (TREpts), EC 2.7.1.69
   Phosphoenolpyruvate [cytosol] + Trehalose [extracellular space] -> Pyruvate [cytosol] + alpha,alpha-Trehalose 6-phosphate [cytosol]
   Genes: unknown gene and g.3102.peg.911 and unknown gene and g.3102.peg.631

101. L-tryptophan transport in via ABC transporter (TRPabc)
   ATP [cytosol] + H2O [cytosol] + L-tryptophan [extracellular space] -> ADP [cytosol] + H+ [cytosol] + phosphate [cytosol] + L-tryptophan [cytosol]
   Genes: 717962.3.2305_16.peg or 717962.3.2306_15.peg or 717962.3.2307_14.peg

102. uracil transport in via proton symport reversible (URAt2r)
   H+ [extracellular space] + uracil [extracellular space] <-> H+ [cytosol] + uracil [cytosol]
   Genes: g.3102.peg.3268

103. L-valine transport via ABC system (VALabc)
   ATP [cytosol] + H2O [cytosol] + L-valine [extracellular space] -> ADP [cytosol] + H+ [cytosol] + phosphate [cytosol] + L-valine [cytosol]
   Genes: 717962.3.1150_22.peg or 717962.3.1151_23.peg or 717962.3.1152_26.peg or 717962.3.1153_25.peg or 717962.3.1154_24.peg

104. L-valine reversible transport via proton symport (VALt2r)
   H+ [extracellular space] + L-valine [extracellular space] <-> H+ [cytosol] + L-valine [cytosol]
   Genes: g.3102.peg.2818

105. zinc transport via ABC system (ZNabc), EC 3.6.3.5
   ATP [cytosol] + H2O [cytosol] + Zinc [extracellular space] -> ADP [cytosol] + H+ [cytosol] + phosphate [cytosol] + Zinc [cytosol]
   Genes: (g.3102.peg.2889 or g.3102.peg.48) and g.3102.peg.2584 and (g.3102.peg.931 or g.3102.peg.2770)

106. Major Facilitator (Mfs) Tcdb:2.A.18.6.3 (r1144)
   L-glutamate [extracellular space] + Sodium [extracellular space] -> L-glutamate [cytosol] + Sodium [cytosol]
   Genes: g.3102.peg.1403 or g.3102.peg.2764

107. Major Facilitator(MFS) TCDB:2.A.1.14.6 (r2137)
   Chloride [extracellular space] <-> Chloride [cytosol]

108. 7-Aminoclonazepam transport, reversible, hypothetical reaction (t7ACZP)
   7-Aminoclonazepam [extracellular space] <-> 7-Aminoclonazepam [cytosol]

109. 7-Amino Nitrozepam transport, reversible, hypothetical reaction (tANZP)
   7-Amino Nitrozepam [extracellular space] <-> 7-Amino Nitrozepam [cytosol]

110. Chloramphenicol transport, reversible, hypothetical reaction (tCAP)
   Chloramphenicol [extracellular space] <-> Chloramphenicol [cytosol]

111. Clonazepam transport, reversible, hypothetical reaction (tCZP)
   Clonazepam [extracellular space] <-> Clonazepam [cytosol]

112. Nitrosochloramphenicol transport, reversible, hypothetical reaction (tNCAP)
   Nitrosochloramphenicol [extracellular space] <-> Nitrosochloramphenicol [cytosol]

113. Nitrazepam transport, reversible, hypothetical reaction (tNZP)
   Nitrazepam, Benzalin, Neozepam [extracellular space] <-> Nitrazepam, Benzalin, Neozepam [cytosol]

114. Copper transport via ABC system (Cuabc), EC 3.6.3.4
   ATP [cytosol] + Cu2+ [extracellular space] + H2O [cytosol] -> ADP [cytosol] + Cu2+ [cytosol] + H+ [cytosol] + phosphate [cytosol]
   Genes: g.3102.peg.3232 or g.3102.peg.1696 or g.3102.peg.2400 or g.3102.peg.2064

115. Copper export via ATPase (Cut1), EC 3.6.3, 3.6.3.4
   ATP [cytosol] + Cu2+ [cytosol] + H2O [cytosol] -> ADP [cytosol] + Cu2+ [extracellular space] + H+ [cytosol] + phosphate [cytosol]
   Genes: g.3102.peg.2400 or g.3102.peg.1696 or g.3102.peg.2064 or g.3102.peg.3232

116. Folate Transport by ABCa11 (FOLABCCte)
   ATP [cytosol] + Folate [cytosol] + H2O [cytosol] -> ADP [cytosol] + Folate [extracellular space] + H+ [cytosol] + phosphate [cytosol]
   Genes: 717962.3.1211_26.peg or 717962.3.1212_27.peg or 717962.3.1213_27.peg

117. Folate Transport via Proton Symport (FOLt)
   Folate [extracellular space] + H+ [extracellular space] <-> Folate [cytosol] + H+ [cytosol]

118. potassium transport via uniport reversible (facilitated diffusion) (Kt1r)
   potassium [extracellular space] <-> potassium [cytosol]

119. potassium proton antiporter irreversible (Kt3)
   H+ [extracellular space] + potassium [cytosol] -> H+ [cytosol] + potassium [extracellular space]
   Genes: (g.3102.peg.1761 or g.3102.peg.1219) or g.3102.peg.1230 or (g.3102.peg.1588 or g.3102.peg.1066)

120. magnesium transport via ABC system (MG2abc), EC 3.6.3.2
   ATP [cytosol] + H2O [cytosol] + magnesium [extracellular space] -> ADP [cytosol] + H+ [cytosol] + magnesium [cytosol] + phosphate [cytosol]

121. magnesium transport in/out via permease (no H+) (MGt5)
   magnesium [cytosol] <-> magnesium [extracellular space]
   Genes: g.3102.peg.1511

122. Putrescine-ABC transport (PTRCabc), EC 3.6.3.31
   ATP [cytosol] + H2O [cytosol] + Putrescine [extracellular space] -> ADP [cytosol] + H+ [cytosol] + phosphate [cytosol] + Putrescine [cytosol]
   Genes: (g.3102.peg.2857 or g.3102.peg.1215 or g.3102.peg.2091) and (g.3102.peg.2027 or g.3102.peg.1455) and (g.3102.peg.2382 or g.3102.peg.2027) and unknown genes and (g.3102.peg.2074 or g.3102.peg.1111)

123. putrescine excretion (cytosol to extracellular) (PTRCtex2)
   Putrescine [cytosol] -> Putrescine [extracellular space]

124. D-ribose transport out via ABC system (RIBABCte)
   ATP [cytosol] + H2O [cytosol] + D-ribose [cytosol] -> ADP [cytosol] + H+ [cytosol] + phosphate [cytosol] + D-ribose [extracellular space]
   Genes: unknown gene and g.3102.peg.1220 and unknown gene and (g.3102.peg.2493 or g.3102.peg.1883)

125. D-ribose transport via ABC system (RIBabc), EC 3.6.3.17
   ATP [cytosol] + H2O [cytosol] + D-ribose [extracellular space] -> ADP [cytosol] + H+ [cytosol] + phosphate [cytosol] + D-ribose [cytosol]
   Genes: unknown genes and g.3102.peg.1220 and (g.3102.peg.2493 or g.3102.peg.1883)